EMBL GEMs Methylophaga nitratireducenticrescens JAM1: Folate Metabolism
Organism: Methylophaga nitratireducenticrescens JAM1
10 reactions and 8 genes.
The model file names no subsystems; reactions are grouped by the subsystem or pathway that their identifiers have in BiGG, VMH, KEGG or MetaCyc, so a group may be only a fragment of its pathway.

reaction | equation | compartment | EC | gene rule | PMID
Glycolaldehyde dehydrogenase | Glycolaldehyde + H2O + Nicotinamide adenine dinucleotide -> Glycolate + 2 H+ + Nicotinamide adenine dinucleotide - reduced | cytosol | 1.2.1.21 | - | -
2-amino-4-hydroxy-6-hydroxymethyldihydropteridine diphosphokinase | ATP + 2 Amino 4 hydroxy 6 hydroxymethyl 7 8 dihydropteridine -> AMP + H+ + 2 Amino 4 hydroxy 6 hydroxymethyl 7 8 dihydropteridine diphosphate | cytosol | - | WP_014707448.1 | -
Dihydropteroate synthase | 4-Aminobenzoate + 2 Amino 4 hydroxy 6 hydroxymethyl 7 8 dihydropteridine diphosphate -> Dihydropteroate + Diphosphate | cytosol | 2.5.1.15 | WP_014708034.1 | -
Methylenetetrahydrofolate dehydrogenase (NADP) | 5,10-Methylenetetrahydrofolate + Nicotinamide adenine dinucleotide phosphate <-> 5,10-Methenyltetrahydrofolate + Nicotinamide adenine dinucleotide phosphate - reduced | cytosol | 1.5.1.5 | WP_014706285.1 | -
Methenyltetrahydrofolate cyclohydrolase | H2O + 5,10-Methenyltetrahydrofolate <-> 10-Formyltetrahydrofolate + H+ | cytosol | 3.5.4.9 | WP_014706285.1 or WP_014707512.1 | -
Formyltetrahydrofolate deformylase | 10-Formyltetrahydrofolate + H2O -> Formate + H+ + 5,6,7,8-Tetrahydrofolate | cytosol | 3.5.1.10 | WP_014706367.1 | -
Formate-tetrahydrofolate ligase | ATP + Formate + 5,6,7,8-Tetrahydrofolate -> 10-Formyltetrahydrofolate + ADP + Phosphate | cytosol | 6.3.4.3 | WP_014707512.1 | -
Tetrahydrofolate aminomethyltransferase | H2O + 5,10-Methenyltetrahydrofolate -> 5-Formyltetrahydrofolate + H+ | cytosol | 2.1.2.10 | WP_014707456.1 | -
Aminomethyltransferase | 5-Formyltetrahydrofolate + H+ -> H2O + 5,10-Methenyltetrahydrofolate | cytosol | 2.1.2.10 | WP_014705634.1 | -
5 10 methylenetetrahydrofolatereductase  NADPH | 2 H+ + 5,10-Methylenetetrahydrofolate + Nicotinamide adenine dinucleotide phosphate - reduced -> 5-Methyltetrahydrofolate + Nicotinamide adenine dinucleotide phosphate | cytosol | 1.5.1.20 | WP_014707676.1 | -